# Citrate cycle (TCA cycle) - Caenorhabditis briggsae (nematode)
KEGG pathway cbr00020
Organism: Caenorhabditis briggsae (nematode) (Eukaryotes > Animals > other Ecdysozoa > Nematodes)
Derived from the reference map by orthology, which does not show that the pathway is active here.
Class: Metabolism > Carbohydrate metabolism

The citrate cycle (TCA cycle, Krebs cycle) is an important aerobic pathway for the final steps of the oxidation of carbohydrates and fatty acids. The cycle starts with acetyl-CoA, the activated form of acetate, derived from glycolysis and pyruvate oxidation for carbohydrates and from beta oxidation of fatty acids. The two-carbon acetyl group in acetyl-CoA is transferred to the four-carbon compound of oxaloacetate to form the six-carbon compound of citrate. In a series of reactions two carbons in citrate are oxidized to CO2 and the reaction pathway supplies NADH for use in the oxidative phosphorylation and other metabolic processes. The pathway also supplies important precursor metabolites including 2-oxoglutarate. At the end of the cycle the remaining four-carbon part is transformed back to oxaloacetate. According to the genome sequence data, many organisms seem to lack genes for the full cycle, but contain genes for specific segments.

## Citrate cycle (TCA cycle, Krebs cycle) (module M00009, complete in this genome)
1) Acetyl-CoA + Oxaloacetate <=> Citrate. Citrate + CoA <=> Acetyl-CoA + H2O + Oxaloacetate (R00351, EC 2.3.3.1). Catalysed by citrate synthase: Cbr-cts-1 (CBG_09810).
2) Citrate <=> Isocitrate. Citrate <=> cis-Aconitate + H2O (R01325, EC 4.2.1.3). Catalysed by aconitate hydratase: Cbr-aco-1 (CBG_17361), Cbr-aco-2 (CBG_22943). Then: Isocitrate <=> cis-Aconitate + H2O (R01900, EC 4.2.1.3). Catalysed by aconitate hydratase: Cbr-aco-1, Cbr-aco-2. Alternatively: Citrate <=> Isocitrate (R01324, EC 4.2.1.3). Catalysed by aconitate hydratase: Cbr-aco-1, Cbr-aco-2.
3) Isocitrate => 2-Oxoglutarate. Isocitrate + NADP+ <=> Oxalosuccinate + NADPH + H+ (R01899, EC 1.1.1.42). Catalysed by isocitrate dehydrogenase: CBG_17397, CBG_21657. Then: Oxalosuccinate <=> 2-Oxoglutarate + CO2 (R00268, EC 1.1.1.42). Catalysed by isocitrate dehydrogenase: CBG_17397, CBG_21657. Alternatively: Isocitrate + NADP+ <=> 2-Oxoglutarate + CO2 + NADPH + H+ (R00267, EC 1.1.1.42). Catalysed by isocitrate dehydrogenase: CBG_17397, CBG_21657. Alternatively: Isocitrate + NAD+ <=> 2-Oxoglutarate + CO2 + NADH + H+ (R00709, EC 1.1.1.41). Catalysed by isocitrate dehydrogenase (NAD+): Cbr-idhg-2 (CBG_03937), Cbr-idha-1 (CBG_12504), Cbr-idhb-1 (CBG_16309), Cbr-idhg-1 (CBG_18040).
4) 2-Oxoglutarate + Enzyme N6-(lipoyl)lysine => [Dihydrolipoyllysine-residue succinyltransferase] S-succinyldihydrolipoyllysine. 2-Oxoglutarate + Thiamin diphosphate <=> 3-Carboxy-1-hydroxypropyl-ThPP + CO2 (R00621, EC 1.2.4.2). Catalysed by 2-oxoglutarate dehydrogenase E1 component: Cbr-ogdh-1 (CBG_01737). Then: 3-Carboxy-1-hydroxypropyl-ThPP + Enzyme N6-(lipoyl)lysine <=> [Dihydrolipoyllysine-residue succinyltransferase] S-succinyldihydrolipoyllysine + Thiamin diphosphate (R03316, EC 1.2.4.2). Catalysed by 2-oxoglutarate dehydrogenase E1 component: Cbr-ogdh-1. Alternatively: 2-Oxoglutarate + Enzyme N6-(lipoyl)lysine <=> [Dihydrolipoyllysine-residue succinyltransferase] S-succinyldihydrolipoyllysine + CO2 (R01700, EC 1.2.4.2). Catalysed by 2-oxoglutarate dehydrogenase E1 component: Cbr-ogdh-1.
5) [Dihydrolipoyllysine-residue succinyltransferase] S-succinyldihydrolipoyllysine <=> Succinyl-CoA + Enzyme N6-(dihydrolipoyl)lysine. Succinyl-CoA + Enzyme N6-(dihydrolipoyl)lysine <=> CoA + [Dihydrolipoyllysine-residue succinyltransferase] S-succinyldihydrolipoyllysine (R02570, EC 2.3.1.61). Catalysed by 2-oxoglutarate dehydrogenase E2 component (dihydrolipoamide succinyltransferase): Cbr-dlst-1 (CBG_19001).
6) Enzyme N6-(dihydrolipoyl)lysine <=> Enzyme N6-(lipoyl)lysine. Enzyme N6-(dihydrolipoyl)lysine + NAD+ <=> Enzyme N6-(lipoyl)lysine + NADH + H+ (R07618, EC 1.8.1.4). Catalysed by dihydrolipoyl dehydrogenase: Cbr-dld-1 (CBG_21577).
7) Succinyl-CoA <=> Succinate. GTP + Succinate + CoA <=> GDP + Orthophosphate + Succinyl-CoA (R00432, EC 6.2.1.4). Catalysed by succinyl-CoA synthetase alpha subunit: Cbr-sucl-1 (CBG_07585), Cbr-sucl-2 (CBG_15175); succinyl-CoA synthetase beta subunit: Cbr-sucg-1 (CBG_00458), Cbr-suca-1 (CBG_17559). Alternatively: ITP + Succinate + CoA <=> IDP + Orthophosphate + Succinyl-CoA (R00727, EC 6.2.1.4). Catalysed by succinyl-CoA synthetase alpha subunit: Cbr-sucl-1, Cbr-sucl-2; succinyl-CoA synthetase beta subunit: Cbr-sucg-1, Cbr-suca-1.
8) Succinate <=> Fumarate. Quinone + Succinate <=> Hydroquinone + Fumarate (R02164, EC 1.3.5.1). Catalysed by succinate dehydrogenase (ubiquinone) flavoprotein subunit: Cbr-sdha-2 (CBG_12805), Cbr-sdha-1 (CBG_22795); succinate dehydrogenase (ubiquinone) iron-sulfur subunit: Cbr-sdhb-1 (CBG_00872); succinate dehydrogenase (ubiquinone) cytochrome b560 subunit: Cbr-mev-1 (CBG_24607); succinate dehydrogenase (ubiquinone) membrane anchor subunit: Cbr-sdhd-1 (CBG_02978).
9) Fumarate <=> (S)-Malate. (S)-Malate <=> Fumarate + H2O (R01082, EC 4.2.1.2). Catalysed by fumarate hydratase, class II: Cbr-fum-1 (CBG_09180).
10) (S)-Malate <=> Oxaloacetate. (S)-Malate + NAD+ <=> Oxaloacetate + NADH + H+ (R00342, EC 1.1.1.37). Catalysed by malate dehydrogenase: Cbr-mdh-1 (CBG_18957); malate dehydrogenase: Cbr-mdh-2 (CBG_15213).

## Pyruvate oxidation, pyruvate => acetyl-CoA (module M00307, complete in this genome)
1) Pyruvate + Thiamin diphosphate => 2-(alpha-Hydroxyethyl)thiamine diphosphate. Pyruvate + Thiamin diphosphate <=> 2-(alpha-Hydroxyethyl)thiamine diphosphate + CO2 (R00014, EC 1.2.4.1). Catalysed by pyruvate dehydrogenase E1 component subunit alpha: Cbr-pdha-1 (CBG_13339); pyruvate dehydrogenase E1 component subunit beta: Cbr-pdhb-1 (CBG_21051).
2) 2-(alpha-Hydroxyethyl)thiamine diphosphate + Enzyme N6-(lipoyl)lysine <=> [Dihydrolipoyllysine-residue acetyltransferase] S-acetyldihydrolipoyllysine + Thiamin diphosphate (R03270, EC 1.2.4.1). Catalysed by pyruvate dehydrogenase E1 component subunit alpha: Cbr-pdha-1; pyruvate dehydrogenase E1 component subunit beta: Cbr-pdhb-1.
3) [Dihydrolipoyllysine-residue acetyltransferase] S-acetyldihydrolipoyllysine <=> Acetyl-CoA + Enzyme N6-(dihydrolipoyl)lysine. Acetyl-CoA + Enzyme N6-(dihydrolipoyl)lysine <=> CoA + [Dihydrolipoyllysine-residue acetyltransferase] S-acetyldihydrolipoyllysine (R02569, EC 2.3.1.12). Catalysed by pyruvate dehydrogenase E2 component (dihydrolipoyllysine-residue acetyltransferase): CBG_00405, Cbr-dlat-1 (CBG_04612).
  Alternative to steps 1-3: Pyruvate => Acetyl-CoA. Pyruvate + CoA + NAD+ <=> Acetyl-CoA + CO2 + NADH + H+ (R00209, EC 1.2.1.104). Catalysed by pyruvate dehydrogenase E1 component subunit alpha: Cbr-pdha-1; pyruvate dehydrogenase E1 component subunit beta: Cbr-pdhb-1; dihydrolipoyl dehydrogenase: Cbr-dld-1; pyruvate dehydrogenase E2 component (dihydrolipoyllysine-residue acetyltransferase): CBG_00405, Cbr-dlat-1.
4) Enzyme N6-(dihydrolipoyl)lysine <=> Enzyme N6-(lipoyl)lysine. Reaction R07618 (Cbr-dld-1), as in step 6 of module M00009.

## Further reactions
  Acetyl-CoA + Oxaloacetate <=> Citrate. ATP + Citrate + CoA <=> ADP + Orthophosphate + Acetyl-CoA + Oxaloacetate (R00352, EC 2.3.3.8). Catalysed by ATP citrate (pro-S)-lyase: CBG_09435, CBG_24512.
  Oxaloacetate => Phosphoenolpyruvate. GTP + Oxaloacetate <=> GDP + Phosphoenolpyruvate + CO2 (R00431, EC 4.1.1.32). Catalysed by phosphoenolpyruvate carboxykinase (GTP): CBG_00466, CBG_08279.
  Oxaloacetate => Phosphoenolpyruvate. ITP + Oxaloacetate <=> IDP + Phosphoenolpyruvate + CO2 (R00726, EC 4.1.1.32). Catalysed by phosphoenolpyruvate carboxykinase (GTP): CBG_00466, CBG_08279.
  Pyruvate => Oxaloacetate. ATP + Pyruvate + HCO3- <=> ADP + Orthophosphate + Oxaloacetate (R00344, EC 6.4.1.1). Catalysed by pyruvate carboxylase: Cbr-pyc-1 (CBG_23262).

## Compounds on the reference map, across all species
Pyruvate; Acetyl-CoA; 2-Oxoglutarate; Oxaloacetate; Succinate; Thiamin diphosphate; Phosphoenolpyruvate; Succinyl-CoA; Fumarate; (S)-Malate; Citrate; Isocitrate; cis-Aconitate; 2-(alpha-Hydroxyethyl)thiamine diphosphate; Oxalosuccinate; 3-Carboxy-1-hydroxypropyl-ThPP; Enzyme N6-(lipoyl)lysine; Enzyme N6-(dihydrolipoyl)lysine; [Dihydrolipoyllysine-residue succinyltransferase] S-succinyldihydrolipoyllysine; [Dihydrolipoyllysine-residue acetyltransferase] S-acetyldihydrolipoyllysine

## Modules complete in this genome
  Citrate cycle, first carbon oxidation, oxaloacetate => 2-oxoglutarate (M00010)
  Citrate cycle, second carbon oxidation, 2-oxoglutarate => oxaloacetate (M00011)
  Gluconeogenesis, oxaloacetate => fructose-6P (M00003)
  Citrate cycle (TCA cycle, Krebs cycle) (M00009)
  Pyruvate oxidation, pyruvate => acetyl-CoA (M00307)

## Related pathways
  Glycolysis / Gluconeogenesis; Ascorbate and aldarate metabolism; Fatty acid biosynthesis; Fatty acid elongation; Fatty acid degradation; Oxidative phosphorylation; Arginine biosynthesis; Alanine, aspartate and glutamate metabolism; Valine, leucine and isoleucine degradation; Tyrosine metabolism; D-Amino acid metabolism; Glyoxylate and dicarboxylate metabolism
